A KEGG organism pathway
Organism: Sulfurimicrobium lacus skT11 (Prokaryotes > Bacteria > Betaproteobacteria > Sulfurimicrobium)
Projected from a reference pathway through KEGG orthologs, so not all of it need apply to this organism.
Only part of this genome's gene assignments is listed here.

Reactions
* Acetylene => Ethylene. Acetylene + Reduced ferredoxin + 2 H+ + ATP + H2O <=> Ethylene + Oxidized ferredoxin + ADP + Orthophosphate (R05496, EC 1.18.6.1). Catalysed by nitrogenase molybdenum-iron protein alpha chain: nifD (SKTS_09610); nitrogenase iron protein NifH: nifH (SKTS_09620); nitrogenase molybdenum-iron protein beta chain: nifK (SKTS_09600).

The pathway described above: Chloroalkane and chloroalkene degradation - Sulfurimicrobium lacus skT11
KEGG pathway slac00625
Class: Metabolism > Xenobiotics biodegradation and metabolism
